Organism: Psychrobacillus psychrotolerans. Proteins placed by automatic annotation (unreviewed entries).

Sub-pathway: N(2)-acetyl-L-ornithine from L-glutamate
Step 1 of 4: amino-acid N-acetyltransferase (EC 2.3.1.1); glutamate N-acetyltransferase (EC 2.3.1.35). Genes: argJ (SAMN05421670_0359, A0A1I6BCN1)
  L-glutamate + acetyl-CoA = N-acetyl-L-glutamate + CoA + H(+) [RHEA:24292]
  N(2)-acetyl-L-ornithine + L-glutamate = N-acetyl-L-glutamate + L-ornithine [RHEA:15349]
Step 2 of 4: acetylglutamate kinase (EC 2.7.2.8). Genes: argB (SAMN05421670_0358, A0A1I6BCM1)
  N-acetyl-L-glutamate + ATP = N-acetyl-L-glutamyl 5-phosphate + ADP [RHEA:14629]
Step 3 of 4: N-acetyl-gamma-glutamyl-phosphate reductase (EC 1.2.1.38). Genes: argC (SAMN05421670_0360, A0A1I6BCP1)
  N-acetyl-L-glutamate 5-semialdehyde + phosphate + NADP(+) = N-acetyl-L-glutamyl 5-phosphate + NADPH + H(+) [RHEA:21588]
Step 4 of 4: acetylornithine transaminase (EC 2.6.1.11). Genes: argD (SAMN05421670_0357, A0A1I6BCK3)
  N(2)-acetyl-L-ornithine + 2-oxoglutarate = N-acetyl-L-glutamate 5-semialdehyde + L-glutamate [RHEA:18049]

Sub-pathway: carbamoyl phosphate from bicarbonate
Step 1 of 1: carbamoyl-phosphate synthase (glutamine-hydrolyzing) (EC 6.3.5.5). Genes: carA (SAMN05421670_1297, A0A1I5WIF1)
  hydrogencarbonate + L-glutamine + 2 ATP + H2O = carbamoyl phosphate + L-glutamate + 2 ADP + phosphate + 2 H(+) [RHEA:18633]
  L-glutamine + H2O = L-glutamate + NH4(+) [RHEA:15889]
Step 1 of 1: carbamoyl-phosphate synthase (glutamine-hydrolyzing) (EC 6.3.5.5); carbamoyl-phosphate synthase (ammonia) (EC 6.3.4.16). Genes: carB (SAMN05421670_1296, A0A1I5WIX6)
  hydrogencarbonate + L-glutamine + 2 ATP + H2O = carbamoyl phosphate + L-glutamate + 2 ADP + phosphate + 2 H(+) [RHEA:18633]
  hydrogencarbonate + NH4(+) + 2 ATP = carbamoyl phosphate + 2 ADP + phosphate + 2 H(+) [RHEA:18029]

Sub-pathway: L-arginine from L-ornithine and carbamoyl phosphate
Step 2 of 3: argininosuccinate synthase (EC 6.3.4.5). Genes: argG (SAMN05421670_0625, A0A1I5V2U5)
  L-citrulline + L-aspartate + ATP = 2-(N(omega)-L-arginino)succinate + AMP + diphosphate + H(+) [RHEA:10932]
Step 3 of 3: argininosuccinate lyase (EC 4.3.2.1). Genes: argH (SAMN05421670_0626, A0A1I5V1C5)
  2-(N(omega)-L-arginino)succinate = fumarate + L-arginine [RHEA:24020]

Not placed at a step:
Other members. Genes: argR (SAMN05421670_0082, A0A1I6B1H3)

Pathway: L-arginine biosynthesis (amino-acid biosynthesis) in Psychrobacillus psychrotolerans.
